Organism: Eragrostis curvula. Proteins placed by automatic annotation (unreviewed entries).

Sub-pathway: sucrose from D-fructose 6-phosphate and UDP-alpha-D-glucose
Step 1 of 2: sucrose-phosphate synthase (EC 2.4.1.14). Genes: EJB05_54562 (A0A5J9SM92), EJB05_52517 (A0A5J9SSH4), EJB05_49874 (A0A5J9T5J8), EJB05_41684 (A0A5J9TA97), EJB05_28475 (A0A5J9UQ95), EJB05_17942 (A0A5J9VI71)
  beta-D-fructose 6-phosphate + UDP-alpha-D-glucose = sucrose 6(F)-phosphate + UDP + H(+) [RHEA:22172]
Step 2 of 2: sucrose-phosphate phosphatase (EC 3.1.3.24). Genes: EJB05_33941 (A0A5J9U456), EJB05_30416 (A0A5J9UAR4), EJB05_30421 (A0A5J9UBG1)
  sucrose 6(F)-phosphate + H2O = sucrose + phosphate [RHEA:19289]

Pathway: sucrose biosynthesis (glycan biosynthesis) in Eragrostis curvula.
